ATP-dependent chromatin remodeling - Dermacentor albipictus (winter tick)
KEGG pathway dalb03082
Organism: Dermacentor albipictus (winter tick) (Eukaryotes > Animals > other Arthropods > Chelicerates)
Genes are placed on KEGG's reference pathway by orthology. The organism may not use every step.
Class: Genetic Information Processing > Chromosome

Genes
* Iswi (135903886): (RefSeq) SWI/SNF-related matrix-associated actin-dependent regulator of chromatin subfamily [K11654; EC 5.6.2.-]
* Acf (135904369): (RefSeq) bromodomain adjacent to zinc finger domain protein 1A isoform X1 [K11655]
* Chrac-16 (139057381): (RefSeq) chromatin accessibility complex protein 1 [K11656]
* Chrac-14 (135908787): (RefSeq) DNA polymerase epsilon subunit 3 [K02326; EC 2.7.7.7]
* Caf1-55 (135917250): (RefSeq) chromatin assembly factor 1 p55 subunit [K10752]
* 135907016: chromatin complexes subunit BAP18 isoform X1 [K23406]
* Nurf-38 (135905927): (RefSeq) uncharacterized protein Nurf-38 isoform X1 [K11726; EC 3.6.1.1]
* Mi-2 (135899823): (RefSeq) chromodomain-helicase-DNA-binding protein Mi-2 homolog isoform X1 [K11643; EC 5.6.2.-]
* 139060961: histone deacetylase 1-like isoform X1 [K06067; EC 3.5.1.98]
* MBD-like (135907247): (RefSeq) methyl-CpG-binding domain protein 3 isoform X1 [K11590]
* MTA1-like (139051044): (RefSeq) metastasis-associated protein MTA3 [K11660]
* 135909581: transcriptional repressor p66-beta-like [K23194]
* brm (135921379): (RefSeq) transcription activator BRG1 [K11647; EC 5.6.2.-]
* Snr1 (135915453): (RefSeq) SWI/SNF-related matrix-associated actin-dependent regulator of chromatin subfamily [K11648]
* mor (135901172): (RefSeq) SWI/SNF complex subunit SMARCC2 isoform X1 [K11649]
* Bap60 (135908134): (RefSeq) brahma-associated protein of 60 kDa isoform X1 [K11650]
* 139059192: SWI/SNF-related matrix-associated actin-dependent regulator of chromatin subfamily E member 1-like isoform X1 [K11651]
* 135898270: actin, clone 403 [K05692]
* 135921314: actin-5C-like [K05692]
* 139060033: actin-5C-like [K05692]
* Bap55 (135917330): (RefSeq) actin-like protein 6B [K11652]
* BCL7-like (135915484): (RefSeq) B-cell CLL/lymphoma 7 protein family member
* d4 (135911537): (RefSeq) zinc finger protein ubi-d4 isoform X1 [K13196]
* 135916200: sterile alpha motif domain-containing protein 1-like isoform X1 [K13196]
* polybromo (135902417): (RefSeq) protein polybromo-1 isoform X1 [K11757]
* 135919902: bromodomain-containing protein 7-like isoform X1 [K11723]
* 139048741: PHD finger protein 10-like [K22197]
* Ino80 (139050919): (RefSeq) chromatin-remodeling ATPase INO80 isoform X1 [K11665; EC 5.6.2.-]
* 135897531: INO80 complex subunit B-like [K11666]
* 139053222: INO80 complex subunit B-like [K11666]
* 139054011: INO80 complex subunit B-like [K11666]
* 139048073: uncharacterized protein [K11667]
* 135917594: INO80 complex subunit E [K11669]
* 139059016: nuclear factor related to kappa-B-binding protein isoform X1 [K11671]
* Rcd5 (135901644): (RefSeq) microspherule protein 1 isoform X1 [K11674]
* Uch-L5 (135902638): (RefSeq) ubiquitin carboxyl-terminal hydrolase isozyme L5 isoform X1 [K05610; EC 3.4.19.12]
* pont (135916249): (RefSeq) ruvB-like 1 [K04499; EC 5.6.2.4]
* rept (135919916): (RefSeq) ruvB-like 2 isoform X1 [K11338; EC 5.6.2.3]
* Arp5 (135911984): (RefSeq) actin-related protein 5 [K11672]
* Arp8 (135903558): (RefSeq) actin-related protein 8 isoform X1 [K11673]
* 135899086: transcriptional repressor protein YY1-like isoform X1 [K09201]
* dom (139056198): (RefSeq) helicase domino isoform X1 [K11661; EC 5.6.2.-]
* DMAP1 (139056169): (RefSeq) DNA methyltransferase 1-associated protein 1 [K11324]
* Gas41 (135904627): (RefSeq) YEATS domain-containing protein 4 [K11341]
* YL-1 (135913615): (RefSeq) vacuolar protein sorting-associated protein 72 homolog [K11664]
* 135896620: histone H2A-like [K11251]
* 135899083: histone H2A-like [K11251]
* 135899336: core histone macro-H2A.1-like isoform X1 [K11251]
* 135902611: histone H2A-like [K11251]
* 135904386: histone H2A [K11251]
* 135906047: histone H2A-like [K11251]
* His2Av (139049715): (RefSeq) histone H2A.V [K11251]
* Arp6 (139050903): (RefSeq) actin-related protein 6 [K11662]
* 139054405: zinc finger HIT domain-containing protein 1 [K11663]
* Nipped-A (135912893): (RefSeq) transformation/transcription domain-associated protein isoform X1 [K08874]
* MRG15 (135921669): (RefSeq) mortality factor 4-like protein 1 isoform X1 [K11339]
* Ing3 (135921019): (RefSeq) inhibitor of growth protein 3 [K11319]
* E(Pc) (135902041): (RefSeq) enhancer of polycomb homolog 1 [K11322]
* Eaf6 (135905796): (RefSeq) chromatin modification-related protein MEAF6 isoform X1 [K11344]
* 135919723: histone acetyltransferase KAT5-like isoform X1 [K11304; EC 2.3.1.48]
* 139051390: histone acetyltransferase KAT5-like [K11304; EC 2.3.1.48]
* 139052022: histone acetyltransferase KAT5-like isoform X1 [K11304; EC 2.3.1.48]
